Vibrio_splendidus_S43_bc38__testmultiplegenomes_RAST_fbamodel_SEED_model (TheMEMOLab/SalmonMicrobialGenomeAtlas_SMGA): Glycine, serine and threonine metabolism
Organism: Vibrio splendidus
31 reactions and 45 genes.
The model file names no subsystems; reactions are grouped by the subsystem or pathway that their identifiers have in BiGG, VMH, KEGG or MetaCyc, so a group may be only a fragment of its pathway.

reaction | equation | compartment | EC | gene rule | PMID
ATP:L-aspartate 4-phosphotransferase | ATP + L-Aspartate <=> ADP + 4-Phospho-L-aspartate | cytosol_0 | 2.7.2.4 | Vibrio_splendidus_S43_bc38__testmultiplegenomes.RAST.CDS.2937 or Vibrio_splendidus_S43_bc38__testmultiplegenomes.RAST.CDS.481 or Vibrio_splendidus_S43_bc38__testmultiplegenomes.RAST.CDS.2769 or Vibrio_splendidus_S43_bc38__testmultiplegenomes.RAST.CDS.209 | -
L-Aspartate-4-semialdehyde:NADP+ oxidoreductase (phosphorylating) | NADPH + H+ + 4-Phospho-L-aspartate => NADP + Phosphate + L-Aspartate4-semialdehyde | cytosol_0 | 1.2.1.11 | Vibrio_splendidus_S43_bc38__testmultiplegenomes.RAST.CDS.958 or Vibrio_splendidus_S43_bc38__testmultiplegenomes.RAST.CDS.904 | -
L-Homoserine:NAD+ oxidoreductase | NAD + L-Homoserine <=> NADH + H+ + L-Aspartate4-semialdehyde | cytosol_0 | 1.1.1.3 | Vibrio_splendidus_S43_bc38__testmultiplegenomes.RAST.CDS.209 or Vibrio_splendidus_S43_bc38__testmultiplegenomes.RAST.CDS.2769 | -
L-Homoserine:NADP+ oxidoreductase | NADP + L-Homoserine <=> NADPH + H+ + L-Aspartate4-semialdehyde | cytosol_0 | 1.1.1.3 | Vibrio_splendidus_S43_bc38__testmultiplegenomes.RAST.CDS.2769 or Vibrio_splendidus_S43_bc38__testmultiplegenomes.RAST.CDS.209 | -
ATP:(R)-glycerate 3-phosphotransferase | ATP + Glycerate => ADP + H+ + 3-Phosphoglycerate | cytosol_0 | 2.7.1.31 | Vibrio_splendidus_S43_bc38__testmultiplegenomes.RAST.CDS.4537 or Vibrio_splendidus_S43_bc38__testmultiplegenomes.RAST.CDS.5014 | -
3-Phospho-D-glycerate:NAD+ 2-oxidoreductase | NAD + 3-Phosphoglycerate <=> NADH + H+ + 3-Phosphonooxypyruvate | cytosol_0 | 1.1.1.95 | Vibrio_splendidus_S43_bc38__testmultiplegenomes.RAST.CDS.144 or Vibrio_splendidus_S43_bc38__testmultiplegenomes.RAST.CDS.1701 or Vibrio_splendidus_S43_bc38__testmultiplegenomes.RAST.CDS.439 | -
3-Phosphoserine:2-oxoglutarate aminotransferase | 2-Oxoglutarate + phosphoserine <=> L-Glutamate + 3-Phosphonooxypyruvate | cytosol_0 | 2.6.1.52 | Vibrio_splendidus_S43_bc38__testmultiplegenomes.RAST.CDS.1992 or Vibrio_splendidus_S43_bc38__testmultiplegenomes.RAST.CDS.1991 | -
Aminoacetone:oxygen oxidoreductase(deaminating)(flavin-containing) | H2O + O2 + Aminoacetone => NH3 + H2O2 + 2-Oxopropanal | cytosol_0 | 1.4.3.21, 1.4.3.4 | Vibrio_splendidus_S43_bc38__testmultiplegenomes.RAST.CDS.4261 | -
D-Glycerate:NADP+ 2-oxidoreductase | NADP + Glycerate <=> NADPH + H+ + Hydroxypyruvate | cytosol_0 | 1.1.1.79, 1.1.1.81 | Vibrio_splendidus_S43_bc38__testmultiplegenomes.RAST.CDS.2899 | -
L-Serine:pyruvate aminotransferase | Pyruvate + L-Serine <=> L-Alanine + Hydroxypyruvate | cytosol_0 | 2.6.1.51 | Vibrio_splendidus_S43_bc38__testmultiplegenomes.RAST.CDS.2936 | -
D Glycerate NAD plus 2 oxidoreductase | NAD + Glycerate <=> NADH + H+ + Hydroxypyruvate | cytosol_0 | 1.1.1.26, 1.1.1.29, 1.1.1.81 | Vibrio_splendidus_S43_bc38__testmultiplegenomes.RAST.CDS.2899 | -
ATP:L-homoserine O-phosphotransferase | ATP + L-Homoserine => ADP + H+ + O-Phospho-L-homoserine | cytosol_0 | 2.7.1.39 | Vibrio_splendidus_S43_bc38__testmultiplegenomes.RAST.CDS.2768 | -
O phospho L homoserine phosphate lyase adding waterL threonine forming | H2O + O-Phospho-L-homoserine => Phosphate + L-Threonine | cytosol_0 | 4.2.3.1, 4.2.99.2 | Vibrio_splendidus_S43_bc38__testmultiplegenomes.RAST.CDS.2767 | -
L threonine ammonia lyase 2 oxobutanoate forming | L-Threonine => NH3 + 2-Oxobutyrate | cytosol_0 | 4.3.1.19 | Vibrio_splendidus_S43_bc38__testmultiplegenomes.RAST.CDS.3242 | -
L-Threonine:NAD+ oxidoreductase | NAD + L-Threonine <=> NADH + H+ + L-2-Amino-acetoacetate | cytosol_0 | 1.1.1.103 | Vibrio_splendidus_S43_bc38__testmultiplegenomes.RAST.CDS.3784 or Vibrio_splendidus_S43_bc38__testmultiplegenomes.RAST.CDS.3730 | -
L threonine acetaldehyde lyase glycine forming | L-Threonine <=> Glycine + Acetaldehyde | cytosol_0 | 4.1.2.5 | Vibrio_splendidus_S43_bc38__testmultiplegenomes.RAST.CDS.3725 or Vibrio_splendidus_S43_bc38__testmultiplegenomes.RAST.CDS.3311 | -
5,10-Methylenetetrahydrofolate:glycine hydroxymethyltransferase | H2O + Glycine + 5-10-Methylenetetrahydrofolate <=> L-Serine + Tetrahydrofolate | cytosol_0 | 2.1.2.1 | Vibrio_splendidus_S43_bc38__testmultiplegenomes.RAST.CDS.3508 or Vibrio_splendidus_S43_bc38__testmultiplegenomes.RAST.CDS.703 | -
L-serine ammonia-lyase | L-Serine => NH3 + Pyruvate | cytosol_0 | 4.2.1.13, 4.3.1.17, 4.3.1.19 | ((Vibrio_splendidus_S43_bc38__testmultiplegenomes.RAST.CDS.2302 or Vibrio_splendidus_S43_bc38__testmultiplegenomes.RAST.CDS.3822 or Vibrio_splendidus_S43_bc38__testmultiplegenomes.RAST.CDS.1964) and (Vibrio_splendidus_S43_bc38__testmultiplegenomes.RAST.CDS.3822 or Vibrio_splendidus_S43_bc38__testmultiplegenomes.RAST.CDS.1964 or Vibrio_splendidus_S43_bc38__testmultiplegenomes.RAST.CDS.2302)) or Vibrio_splendidus_S43_bc38__testmultiplegenomes.RAST.CDS.3242 | -
L serine hydro lyase adding 1 C indol 3 ylglycerol 3 phosphate L tryptophan and glyceraldehyde 3 phosphate forming | L-Serine + Indoleglycerol phosphate => H2O + L-Tryptophan + Glyceraldehyde3-phosphate | cytosol_0 | 4.2.1.20 | Vibrio_splendidus_S43_bc38__testmultiplegenomes.RAST.CDS.1202 and Vibrio_splendidus_S43_bc38__testmultiplegenomes.RAST.CDS.1203 | -
L serine hydro lyase adding homocysteine L cystathionine forming | L-Serine + Homocysteine <=> H2O + (2R)-2-azaniumyl-4-{[(2R)-2-azaniumyl-2-carboxylatoethyl]sulfanyl}butanoate | cytosol_0 | 4.2.1.22 | Vibrio_splendidus_S43_bc38__testmultiplegenomes.RAST.CDS.4759 | -
S aminomethyldihydrolipoylprotein 6S tetrahydrofolate aminomethyltransferase ammonia forming | Tetrahydrofolate + S-Aminomethyldihydrolipoylprotein => NH3 + 5-10-Methylenetetrahydrofolate + Dihydrolipolprotein | cytosol_0 | 2.1.2.10 | Vibrio_splendidus_S43_bc38__testmultiplegenomes.RAST.CDS.3506 and Vibrio_splendidus_S43_bc38__testmultiplegenomes.RAST.CDS.3509 | -
dihydrolipoylprotein:NAD+ oxidoreductase | NAD + Dihydrolipolprotein <=> NADH + H+ + Lipoylprotein | cytosol_0 | 1.8.1.4 | Vibrio_splendidus_S43_bc38__testmultiplegenomes.RAST.CDS.220 | -
glycine lipoylprotein oxidoreductase decarboxylating and acceptor aminomethylating | Glycine + H+ + Lipoylprotein => CO2 + S-Aminomethyldihydrolipoylprotein | cytosol_0 | 1.4.4.2 | Vibrio_splendidus_S43_bc38__testmultiplegenomes.RAST.CDS.3510 | -
L-Allothreonine acetaldehyde-lyase | L-Allothreonine <=> Glycine + Acetaldehyde | cytosol_0 | 4.1.2.48, 4.1.2.49, 4.1.2.5 | Vibrio_splendidus_S43_bc38__testmultiplegenomes.RAST.CDS.3725 or Vibrio_splendidus_S43_bc38__testmultiplegenomes.RAST.CDS.3311 | -
Acetyl CoA glycine C acetyltransferase | Acetyl-CoA + Glycine => CoA + L-2-Amino-acetoacetate | cytosol_0 | 2.3.1.29 | Vibrio_splendidus_S43_bc38__testmultiplegenomes.RAST.CDS.3785 | -
Succinyl-CoA:glycine C-succinyl-transferase(decarboxylating) | Succinyl-CoA + Glycine + H+ => CO2 + CoA + 5-Aminolevulinate | cytosol_0 | 2.3.1.37 | unknown gene | -
O phospho L serine phosphohydrolase | H2O + phosphoserine => Phosphate + L-Serine | cytosol_0 | 3.1.3.3 | Vibrio_splendidus_S43_bc38__testmultiplegenomes.RAST.CDS.593 or Vibrio_splendidus_S43_bc38__testmultiplegenomes.RAST.CDS.4313 | -
D-serine ammonia-lyase | D-Serine => NH3 + Pyruvate | cytosol_0 | 4.3.1.18 | Vibrio_splendidus_S43_bc38__testmultiplegenomes.RAST.CDS.4366 or Vibrio_splendidus_S43_bc38__testmultiplegenomes.RAST.CDS.3527 | -
choline dehydrogenase | NAD + Choline <=> NADH + H+ + Betaine aldehyde | cytosol_0 | 1.1.1.1 | Vibrio_splendidus_S43_bc38__testmultiplegenomes.RAST.CDS.4397 or (Vibrio_splendidus_S43_bc38__testmultiplegenomes.RAST.CDS.4449 or Vibrio_splendidus_S43_bc38__testmultiplegenomes.RAST.CDS.962 or Vibrio_splendidus_S43_bc38__testmultiplegenomes.RAST.CDS.3721) | -
p-cumic alcohol:NAD+ oxidoreductase | H2O + NAD + Betaine aldehyde => NADH + 2 H+ + BET | cytosol_0 | 1.2.1.8 | Vibrio_splendidus_S43_bc38__testmultiplegenomes.RAST.CDS.4396 | -
p-Cumic alcohol:NADP+ oxidoreductase | H2O + NADP + Betaine aldehyde => NADPH + 2 H+ + BET | cytosol_0 | 1.2.1.8 | Vibrio_splendidus_S43_bc38__testmultiplegenomes.RAST.CDS.4396 | -

Genes: Vibrio_splendidus_S43_bc38__testmultiplegenomes.RAST.CDS.220, Vibrio_splendidus_S43_bc38__testmultiplegenomes.RAST.CDS.4396, Vibrio_splendidus_S43_bc38__testmultiplegenomes.RAST.CDS.2302, Vibrio_splendidus_S43_bc38__testmultiplegenomes.RAST.CDS.3822, Vibrio_splendidus_S43_bc38__testmultiplegenomes.RAST.CDS.1964, Vibrio_splendidus_S43_bc38__testmultiplegenomes.RAST.CDS.3242, Vibrio_splendidus_S43_bc38__testmultiplegenomes.RAST.CDS.2937, Vibrio_splendidus_S43_bc38__testmultiplegenomes.RAST.CDS.481, Vibrio_splendidus_S43_bc38__testmultiplegenomes.RAST.CDS.2769, Vibrio_splendidus_S43_bc38__testmultiplegenomes.RAST.CDS.209, Vibrio_splendidus_S43_bc38__testmultiplegenomes.RAST.CDS.4537, Vibrio_splendidus_S43_bc38__testmultiplegenomes.RAST.CDS.5014, Vibrio_splendidus_S43_bc38__testmultiplegenomes.RAST.CDS.3508, Vibrio_splendidus_S43_bc38__testmultiplegenomes.RAST.CDS.703, Vibrio_splendidus_S43_bc38__testmultiplegenomes.RAST.CDS.4261, Vibrio_splendidus_S43_bc38__testmultiplegenomes.RAST.CDS.958, Vibrio_splendidus_S43_bc38__testmultiplegenomes.RAST.CDS.904, Vibrio_splendidus_S43_bc38__testmultiplegenomes.RAST.CDS.2899, Vibrio_splendidus_S43_bc38__testmultiplegenomes.RAST.CDS.2936, Vibrio_splendidus_S43_bc38__testmultiplegenomes.RAST.CDS.2768, Vibrio_splendidus_S43_bc38__testmultiplegenomes.RAST.CDS.593, Vibrio_splendidus_S43_bc38__testmultiplegenomes.RAST.CDS.4313, Vibrio_splendidus_S43_bc38__testmultiplegenomes.RAST.CDS.2767, Vibrio_splendidus_S43_bc38__testmultiplegenomes.RAST.CDS.3510, Vibrio_splendidus_S43_bc38__testmultiplegenomes.RAST.CDS.144, Vibrio_splendidus_S43_bc38__testmultiplegenomes.RAST.CDS.1701, Vibrio_splendidus_S43_bc38__testmultiplegenomes.RAST.CDS.439, Vibrio_splendidus_S43_bc38__testmultiplegenomes.RAST.CDS.3506, Vibrio_splendidus_S43_bc38__testmultiplegenomes.RAST.CDS.3509, Vibrio_splendidus_S43_bc38__testmultiplegenomes.RAST.CDS.3784, Vibrio_splendidus_S43_bc38__testmultiplegenomes.RAST.CDS.3730, Vibrio_splendidus_S43_bc38__testmultiplegenomes.RAST.CDS.4366, Vibrio_splendidus_S43_bc38__testmultiplegenomes.RAST.CDS.3527, Vibrio_splendidus_S43_bc38__testmultiplegenomes.RAST.CDS.3725, Vibrio_splendidus_S43_bc38__testmultiplegenomes.RAST.CDS.3311, Vibrio_splendidus_S43_bc38__testmultiplegenomes.RAST.CDS.4397, Vibrio_splendidus_S43_bc38__testmultiplegenomes.RAST.CDS.4449, Vibrio_splendidus_S43_bc38__testmultiplegenomes.RAST.CDS.962, Vibrio_splendidus_S43_bc38__testmultiplegenomes.RAST.CDS.3721, Vibrio_splendidus_S43_bc38__testmultiplegenomes.RAST.CDS.1202, Vibrio_splendidus_S43_bc38__testmultiplegenomes.RAST.CDS.1203, Vibrio_splendidus_S43_bc38__testmultiplegenomes.RAST.CDS.3785, Vibrio_splendidus_S43_bc38__testmultiplegenomes.RAST.CDS.1992, Vibrio_splendidus_S43_bc38__testmultiplegenomes.RAST.CDS.1991, Vibrio_splendidus_S43_bc38__testmultiplegenomes.RAST.CDS.4759